One subsystem of EMBL GEMs Micromonospora narathiwatensis DSM 45248, a genome-scale metabolic model of Micromonospora narathiwatensis DSM 45248: 3 reactions and 4 genes.
The model file names no subsystems; reactions are grouped by the subsystem or pathway that their identifiers have in BiGG, VMH, KEGG or MetaCyc, so a group may be only a fragment of its pathway.

1. Amidase, EC 3.5.1.4
   H2O + Acetamide → Acetate + Ammonium  (cytosol)
   Genes: WP_091201284.1

2. Choline dehydrogenase, EC 1.1.1.1
   Choline + NAD+ → Betaine aldehyde + H+ + NADH  (cytosol)
   Genes: WP_091202455.1

3. D amino acid oxidase, EC 1.4.3.3
   D-Alanine + H2O + O2 → Hydrogen peroxide + Ammonium + Pyruvate  (cytosol)
   Genes: WP_091193315.1 or WP_091195057.1

Genes: WP_091201284.1, WP_091202455.1, WP_091193315.1, WP_091195057.1

Subsystem: Other Amino Acid Metabolism